L-cysteine biosynthesis in Maritalea mobilis

Class: Amino-acid biosynthesis. Proteins placed by automatic annotation (unreviewed entries).

Sub-pathway: L-cysteine from L-serine
Step 1 of 2: serine O-acetyltransferase (EC 2.3.1.30). Genes: ATL17_0592 (A0A4R6VVG2)
  L-serine + acetyl-CoA = O-acetyl-L-serine + CoA [RHEA:24560]
